Organism: Chitinophaga lutea. Proteins placed by automatic annotation (unreviewed entries).

Sub-pathway: 2-amino-4-hydroxy-6-hydroxymethyl-7,8-dihydropteridine diphosphate from 7,8-dihydroneopterin triphosphate
Step 3 of 4: dihydroneopterin aldolase (EC 4.1.2.25). Genes: folB (EGT74_18980, A0A3N4QBG4)
  7,8-dihydroneopterin = 6-hydroxymethyl-7,8-dihydropterin + glycolaldehyde [RHEA:10540]

Sub-pathway: 5,6,7,8-tetrahydrofolate from 7,8-dihydrofolate
Step 1 of 1: dihydrofolate reductase (EC 1.5.1.3). Genes: EGT74_00830 (A0A3N4PXC7)
  (6S)-5,6,7,8-tetrahydrofolate + NADP(+) = 7,8-dihydrofolate + NADPH + H(+) [RHEA:15009]

Not placed at a step:
Other members. Genes: folK (EGT74_25110, A0A3N4PBI8)

Pathway: tetrahydrofolate biosynthesis (cofactor biosynthesis) in Chitinophaga lutea.
